Valine, leucine, and isoleucine metabolism in Xanthomarina gelatinilytica AK20
Subsystem of EMBL GEMs Xanthomarina gelatinilytica AK20, a genome-scale metabolic model of Xanthomarina gelatinilytica AK20. It holds 10 reactions and 7 genes.
The model file names no subsystems; reactions are grouped by the subsystem or pathway that their identifiers have in BiGG, VMH, KEGG or MetaCyc, so a group may be only a fragment of its pathway.

1. 3-hydroxyisobutyryl-CoA hydrolase (3HBCOAHL), EC 3.1.2.4
   H2O + (S)-3-Hydroxyisobutyryl-CoA => CoA + H+ + 3-Hydroxy-2-methylpropanoate  (cytosol)

2. Acyl CoA dehydrogenase  isobutyryl CoA (ACOADH2), EC 1.3.99.2
   O2 + 2 Isobutyryl-CoA => 2 H2O + 2 2-Methylprop-2-enoyl-CoA  (cytosol)
   Genes: D778_RS08065 [WP_007649524_1] or D778_RS08890 [WP_007649838_1]

3. Isoleucine transaminase (ILETA), EC 2.6.1.42
   2-Oxoglutarate + L-Isoleucine <=> (S)-3-Methyl-2-oxopentanoate + L-Glutamate  (cytosol)
   Genes: D778_RS00120 [WP_007646447_1] or D778_RS12810 [WP_007651406_1] or D778_RS09495 [WP_040492126_1]

4. Leucine transaminase (LEUTA), EC 2.6.1.67
   2-Oxoglutarate + L-Leucine <=> 4-Methyl-2-oxopentanoate + L-Glutamate  (cytosol)
   Genes: D778_RS00120 [WP_007646447_1] or D778_RS12810 [WP_007651406_1] or D778_RS09495 [WP_040492126_1]

5. L leucine dehydrogenase (LLEUDr), EC 1.4.1.9
   H2O + L-Leucine + NAD+ <=> 4-Methyl-2-oxopentanoate + H+ + NADH + Ammonium  (cytosol)
   Genes: D778_RS09180 [WP_007649936_1]

6. Valine transaminase (VALTA), EC 2.6.1.6
   2-Oxoglutarate + L-Valine <=> 3-Methyl-2-oxobutanoate + L-Glutamate  (cytosol)
   Genes: D778_RS00120 [WP_007646447_1] or D778_RS12810 [WP_007651406_1] or D778_RS09495 [WP_040492126_1]

7. Valine dehydrogenase (VALDHr), EC 1.4.1.23, 1.4.1.9
   H2O + NAD+ + L-Valine <=> 3-Methyl-2-oxobutanoate + H+ + NADH + Ammonium  (cytosol)
   Genes: D778_RS09180 [WP_007649936_1]

8. L-threonine deaminase (THRD_L), EC 4.3.1.19
   L-Threonine => 2-Oxobutanoate + Ammonium  (cytosol)
   Genes: D778_RS12445 [WP_007651245_1]

9. 2-aceto-2-hydroxybutanoate synthase (ACHBS), EC 2.2.1.6
   2-Oxobutanoate + H+ + Pyruvate => (S)-2-Aceto-2-hydroxybutanoate + CO2  (cytosol)

10. Ketol-acid reductoisomerase (2-Acetolactate) (KARA2), EC 1.1.1.86
   (S)-2-Aceto-2-hydroxybutanoate + H+ + NADPH <=> (R)-2,3-Dihydroxy-3-methylpentanoate + NADP+  (cytosol)